XMP biosynthesis via salvage pathway in Rodentibacter heidelbergensis

Class: Purine metabolism. Proteins placed by automatic annotation (unreviewed entries).

Sub-pathway: XMP from xanthine
Step 1 of 1: xanthine phosphoribosyltransferase (EC 2.4.2.22); hypoxanthine phosphoribosyltransferase (EC 2.4.2.8). Genes: gpt (BKK48_04710, A0A1V3I9Q5)
  XMP + diphosphate = xanthine + 5-phospho-alpha-D-ribose 1-diphosphate [RHEA:10800]
  IMP + diphosphate = hypoxanthine + 5-phospho-alpha-D-ribose 1-diphosphate [RHEA:17973]
  GMP + diphosphate = guanine + 5-phospho-alpha-D-ribose 1-diphosphate [RHEA:25424]
